EMBL GEMs Thiomonas intermedia ATCC 15466: Vitamins and Cofactor Biosynthesis
Organism: Thiomonas intermedia ATCC 15466
6 reactions and 4 genes.
The model file names no subsystems; reactions are grouped by the subsystem or pathway that their identifiers have in BiGG, VMH, KEGG or MetaCyc, so a group may be only a fragment of its pathway.

- Coenzyme A + H2O => 2 H+ + Pantetheine 4'-phosphate + Adenosine 3',5'-bisphosphate in the cytosol. Acyl Carrier Protein Synthase (EC 3.6.1.-), encoded by WP_079420645.1.
- 4-Amino-5-hydroxymethyl-2-methylpyrimidine + CTP => 4-Amino-2-methyl-5-phosphomethylpyrimidine + CDP + H+ in the cytosol. Hydroxymethylpyrimidine kinase (CTP), encoded by WP_079418803.1.
- 4-Amino-5-hydroxymethyl-2-methylpyrimidine + UTP => 4-Amino-2-methyl-5-phosphomethylpyrimidine + H+ + UDP in the cytosol. Hydroxymethylpyrimidine kinase (UTP), encoded by WP_079418803.1.
- 4-Amino-5-hydroxymethyl-2-methylpyrimidine + GTP => 4-Amino-2-methyl-5-phosphomethylpyrimidine + GDP + H+ in the cytosol. Hydroxymethylpyrimidine kinase (GTP), encoded by WP_079418803.1.
- 2-C-methyl-D-erythritol 2,4-cyclodiphosphate + H+ + Ferredoxin (reduced form 4:2) => 1-hydroxy-2-methyl-2-(E)-butenyl 4-diphosphate + H2O + Ferredoxin (oxidized form 4:2) in the cytosol. 2C-methyl-D-erythritol 2,4 cyclodiphosphate dehydratase, encoded by WP_079419439.1.
- D-4'-Phosphopantothenate + CTP + L-Cysteine => N-((R)-4-Phosphopantothenoyl)-L-cysteine + CDP + H+ + Phosphate in the cytosol. Phosphopantothenate-cysteine ligase (EC 6.3.2.5), encoded by WP_079416336.1.

Genes: WP_079420645.1, WP_079418803.1, WP_079419439.1, WP_079416336.1